Peptidoglycan recycling in Roseovarius halotolerans

Class: Cell wall biogenesis. Proteins placed by automatic annotation (unreviewed entries).

Member: anhydro-N-acetylmuramic acid kinase (EC 2.7.1.170). Genes: anmK (ROH8110_00920, A0A1X6YJJ3)
  1,6-anhydro-N-acetyl-beta-muramate + ATP + H2O = N-acetyl-D-muramate 6-phosphate + ADP + H(+) [RHEA:24952]
